MapMan bin: Cell wall organisation > lignin > monolignol biosynthesis > Cyt-P450 hydroxylase scaffold protein (MSBP)
Species: Sorghum bicolor
Database: MapMan bin assignment (PLAZA 5.0)
Identifier: 21.6.1.9
Parent bin: Cell wall organisation > lignin > monolignol biosynthesis

Genes assigned to this bin (6):
LOC8054226 LOC8055908 LOC8067084 LOC8067085 LOC8075181 LOC8081976
